MapMan bin: Phytohormone action > ethylene > perception and signal transduction > signal modulator (ARGOS)
Species: Solanum lycopersicum
Database: MapMan bin assignment (PLAZA 5.0)
Identifier: 11.5.2.4
Parent bin: Phytohormone action > ethylene > perception and signal transduction

Genes assigned to this bin (3):
- ARGOS (protein AUXIN-REGULATED GENE INVOLVED IN ORGAN SIZE)
- Solyc10g079690.2
- Solyc12g017530.1
